# Vesicle trafficking > post-Golgi trafficking > vesicle tethering > RAB-GTPase membrane association > RAB-GTPase GDP-dissociation inhibitor (RAB-GDI)

Organism: Zea mays
Source: MapMan bin assignment (PLAZA 5.0)

Genes assigned to this bin (12):
LOC100283772, Zm00001eb239840, Zm00001eb011180, Zm00001eb112710, LOC103630368, Zm00001eb363000, Zm00001eb261860, Zm00001eb345650, LOC100501867, Zm00001eb225640, LOC100284832, LOC100273017

Identifier: 22.3.4.4.2
Parent bin: Vesicle trafficking > post-Golgi trafficking > vesicle tethering > RAB-GTPase membrane association
